Organism: Rattus norvegicus (translated from human by orthology)
Modification: phosphorylation
Evidence: text mining, prediction, high-throughput screens or automatic expansion of pathway diagrams; not curated as such by hand; the effect may be indirect

Proteins and sites reported downstream:
1. NP+446213: Ser272 [PhosphoNetworks]; Ser336 [PhosphoNetworks]
2. Nfatc4: Ser168 [PhosphoNetworks]; Ser170 [PhosphoNetworks]; Ser213 [PhosphoNetworks]; Ser217 [PhosphoNetworks]; Ser221 [PhosphoNetworks]; Ser676 [PhosphoNetworks]
3. Ppp1r13l: Ser282 [PhosphoNetworks]; Ser397 [PhosphoNetworks]
4. Rb1: Ser600 [REACH, Sparser; PMID 15081408, 27811360]
5. Rbl2: Ser636 [PhosphoNetworks]
6. Rela: Ser535 [REACH, RLIMS-P, Sparser; PMID 23300567, 25510503, 29101163, 33375283]
7. Rpa2: Ser23 [PhosphoNetworks]; Ser29 [PhosphoNetworks]
8. Sirt2: Ser330 [REACH; PMID 31825824]
9. Smarcc2: Ser283 [PhosphoNetworks]; Ser302 [PhosphoNetworks]; Thr308 [PhosphoNetworks]; Ser347 [PhosphoNetworks]
10. Stub1: Ser20 [PhosphoNetworks]; Ser24 [PhosphoNetworks]; Ser274 [PhosphoNetworks]

Upstream protein: A6K295